UDP-N-acetyl-alpha-D-glucosamine biosynthesis in Nipponia nippon

Class: Nucleotide-sugar biosynthesis. Proteins placed by automatic annotation (unreviewed entries).

Sub-pathway: N-acetyl-alpha-D-glucosamine 1-phosphate from alpha-D-glucosamine 6-phosphate (route I)
Step 1 of 2: glucosamine-phosphate N-acetyltransferase (EC 2.3.1.4). Genes: Y956_12454 (A0A091VRG4)
  D-glucosamine 6-phosphate + acetyl-CoA = N-acetyl-D-glucosamine 6-phosphate + CoA + H(+) [RHEA:10292]
Step 2 of 2: phosphoacetylglucosamine mutase (EC 5.4.2.3). Genes: Y956_07875 (A0A091X7H1)
  N-acetyl-alpha-D-glucosamine 1-phosphate = N-acetyl-D-glucosamine 6-phosphate [RHEA:23804]

Sub-pathway: alpha-D-glucosamine 6-phosphate from D-fructose 6-phosphate
Step 1 of 1: glutamine--fructose-6-phosphate transaminase (isomerizing) (EC 2.6.1.16). Genes: Y956_03222 (A0A091VIG8), Y956_05574 (A0A091VMF0)
  D-fructose 6-phosphate + L-glutamine = D-glucosamine 6-phosphate + L-glutamate [RHEA:13237]
